Cobalamine/B12 biosynthesis in Xianfuyuplasma coldseepsis zrk13

Genome GCF_014023125.1 (Mycoplasmota); 1 of 24 orthologous groups present.

- PduO, Cob(II)alamin adenosyltransferase (COG2096; EC 2.5.1.17): G4Z02_RS01905 (WP_258878167.1, 180 aa)
  (1) 2 cob(II)alamin + reduced [electron-transfer flavoprotein] + 2 ATP = 2 adenosylcob(III)alamin + 2 triphosphate + oxidized [electron-transfer flavoprotein] + 3 H(+). (2) 2 cob(II)yrinate a,c diamide + reduced [electron-transfer flavoprotein] + 2 ATP = 2 adenosylcob(III)yrinate a,c-diamide + 2 triphosphate + oxidized [electron-transfer flavoprotein] + 3 H(+)
Not found in this genome: CysG (COG0007), CobF (COG2243), CobJ (COG1010), CobM (COG2875), CobK (COG2099), CobL (COG2241), CobL (COG2242), CobH (COG2082), CobB (COG1797), CobN (COG1429), CobT2 (COG4547), BtuR (COG2109), CobQ (COG1492), CbiB (COG1270), CobY (COG2266), CobU (COG2087), CobS (COG0368), CbiK (COG4822), SirB (COG2138), CbiG (COG2073), CbiD (COG1903), CobT (COG2038), CbiZ (COG1865)
